Pathway: Cobalamin transport and metabolism - Bermanella marisrubri
KEGG pathway bmar04980
Organism: Bermanella marisrubri (Prokaryotes > Bacteria > other Gammaproteobacteria > Bermanella)
Genes are placed on KEGG's reference pathway by orthology. The organism may not use every step.
Only part of this genome's gene assignments is listed here.
Class: Organismal Systems > Digestive system

Genes
* metH (HF888_08790): methionine synthase [K00548; EC 2.1.1.13]
* HF888_08795: 5-methyltetrahydrofolate--homocysteine methyltransferase [K00548; EC 2.1.1.13]
